L-leucine biosynthesis in Paucihalobacter ruber

Class: Amino-acid biosynthesis. Proteins placed by automatic annotation (unreviewed entries).

Sub-pathway: L-leucine from 3-methyl-2-oxobutanoate
Step 2 of 4: 3-isopropylmalate dehydratase (EC 4.2.1.33). Genes: leuD (FJ651_11735, A0A506PGK3), leuC (FJ651_11730, A0A506PHV7)
  (2R,3S)-3-isopropylmalate = (2S)-2-isopropylmalate [RHEA:32287]
Step 3 of 4: 3-isopropylmalate dehydrogenase (EC 1.1.1.85). Genes: leuB (FJ651_11740, A0A506PIQ8)
  (2R,3S)-3-isopropylmalate + NAD(+) = 4-methyl-2-oxopentanoate + CO2 + NADH [RHEA:32271]
Step 4 of 4: branched-chain-amino-acid transaminase (EC 2.6.1.42). Genes: FJ651_14440 (A0A506PDU5), FJ651_07680 (A0A506PPD5)
  L-leucine + 2-oxoglutarate = 4-methyl-2-oxopentanoate + L-glutamate [RHEA:18321]
  L-valine + 2-oxoglutarate = 3-methyl-2-oxobutanoate + L-glutamate [RHEA:24813]
  L-isoleucine + 2-oxoglutarate = (S)-3-methyl-2-oxopentanoate + L-glutamate [RHEA:24801]
